# Phytohormone action > signalling peptides > NCRP (non-cysteine-rich-peptide) category > PIP/PIPL-peptide activity > PIP/PIPL peptide receptor (RLK7)

Organism: Spirodela polyrhiza
Source: MapMan bin assignment (PLAZA 5.0)

Genes assigned to this bin (1):
- Spipo9G0022500

Identifier: 11.10.1.1.2
Parent bin: Phytohormone action > signalling peptides > NCRP (non-cysteine-rich-peptide) category > PIP/PIPL-peptide activity
